# Campylobacter coli CC19CH075

Carbohydrate-active enzymes of this genome, by CAZy family (locus or protein name [GenBank protein]).
Taxonomy ID: 195
Lineage: cellular organisms; Bacteria; Pseudomonadati; Campylobacterota; Epsilonproteobacteria; Campylobacterales; Campylobacteraceae; Campylobacter
Glycoside Hydrolases (GH) in 3 proteins; GlycosylTransferases (GT) in 26 proteins; Carbohydrate Esterases (CE) in 1 proteins; Carbohydrate-Binding Modules (CBM) in 1 proteins

GH23 (1): JMJ71_04045 [QUJ31342.1]
GH23+CBM50 (1): JMJ71_03230 [QUJ31079.1]
GH73 (1): JMJ71_08420 [QUJ30309.1]
GT2 (6): JMJ71_07765 [QUJ30197.1]; JMJ71_05945 [QUJ29855.1]; JMJ71_07770 [QUJ30198.1]; JMJ71_05990 [QUJ29864.1]; JMJ71_05905 [QUJ29847.1]; JMJ71_07775 [QUJ30199.1]
GT2+GT2 (1): JMJ71_05940 [QUJ29854.1]
GT4 (3): JMJ71_05900 [QUJ29846.1]; JMJ71_05910 [QUJ29848.1]; JMJ71_05890 (PglA) [QUJ29844.1]
GT9 (2): JMJ71_05995 (WaaF) [QUJ29865.1]; JMJ71_05930 (WaaC) [QUJ29852.1]
GT19 (1): JMJ71_01545 [QUJ30767.1]
GT28 (1): JMJ71_05380 (MurG) [QUJ29756.1]
GT30 (1): JMJ71_03460 (WaaA) [QUJ31121.1]
GT32 (1): JMJ71_05950 [QUJ29856.1]
GT42 (1): JMJ71_05960 [QUJ29858.1]
GT51 (2): JMJ71_01185 (PbpC) [QUJ30698.1]; JMJ71_02650 [QUJ30969.1]
GT66 (1): JMJ71_05895 [QUJ29845.1]
GT107+GT107 (1): JMJ71_07690 [QUJ30183.1]
GT119 (2): JMJ71_02910 [QUJ31015.1]; JMJ71_05375 (FtsW) [QUJ29755.1]
GTnc (3): JMJ71_07205 (PseG) [QUJ30092.1]; JMJ71_07780 [QUJ30200.1]; JMJ71_08400 [QUJ30305.1]
CE11 (1): JMJ71_08910 [QUJ30399.1]